Mureine biosynthesis in Syntrophomonas wolfei sub wolfei Goettingen G311

Genome GCF_000014725.1 (Clostridia); 11 of 11 orthologous groups present.

- MurA, UDP-N-acetylglucosamine enolpyruvyl transferase (COG0766; EC 2.5.1.7): SWOL_RS04180 (WP_011640253.1, 416 aa), SWOL_RS12325 (WP_011641750.1, 414 aa), SWOL_RS12785 (WP_011641840.1, 419 aa)
  phosphoenolpyruvate + UDP-N-acetyl-alpha-D-glucosamine = UDP-N-acetyl-3-O-(1-carboxyvinyl)-alpha-D-glucosamine + phosphate
- MurB, UDP-N-acetylmuramate dehydrogenase (COG0812; 1.3.1.98): SWOL_RS05155 (WP_011640434.1, 299 aa)
  UDP-N-acetyl-alpha-D-muramate + NADP(+) = UDP-N-acetyl-3-O-(1-carboxyvinyl)-alpha-D-glucosamine + NADPH + H(+)
- MurC, UDP-N-acetylmuramate-alanine ligase (COG0773; EC 6.3.2.8): SWOL_RS04175 (WP_242649361.1, 482 aa)
  UDP-N-acetyl-alpha-D-muramate + L-alanine + ATP = UDP-N-acetyl-alpha-D-muramoyl-L-alanine + ADP + phosphate + H(+)
- MurD, UDP-N-acetylmuramoylalanine-D-glutamate ligase (COG0771; EC 6.3.2.9): SWOL_RS04160 (WP_011640249.1, 453 aa)
  UDP-N-acetyl-alpha-D-muramoyl-L-alanine + D-glutamate + ATP = UDP-N-acetyl-alpha-D-muramoyl-L-alanyl-D-glutamate + ADP + phosphate + H(+)
- MurE, UDP-N-acetylmuramyl tripeptide synthase (COG0769; EC 6.3.2.13): SWOL_RS04145 (WP_242649391.1, 486 aa), SWOL_RS04905 (WP_011640386.1, 464 aa), SWOL_RS06985 (WP_011640757.1, 887 aa)
  UDP-N-acetyl-alpha-D-muramoyl-L-alanyl-D-glutamate + meso-2,6-diaminopimelate + ATP = UDP-N-acetyl-alpha-D-muramoyl-L-alanyl-gamma-D-glutamyl-meso-2,6-diaminopimelate + ADP + phosphate + H(+)
- MurF, UDP-N-acetylmuramyl pentapeptide synthase (COG0770; EC 6.3.2.10): SWOL_RS04150 (WP_011640247.1, 466 aa)
  UDP-N-acetyl-alpha-D-muramoyl-L-alanyl-gamma-D-glutamyl-L-lysine + D-alanyl-D-alanine + ATP = UDP-N-acetyl-alpha-D-muramoyl-L-alanyl-gamma-D-glutamyl-L-lysyl-D-alanyl-D-alanine + ADP + phosphate + H(+)
- Rfe, UDP-N-acetylmuramyl pentapeptide phosphotransferase/UDP-N-acetylglucosamine-1-phosphate transferase (COG0472; EC 2.7.8.13): SWOL_RS00675 (WP_011639590.1, 371 aa), SWOL_RS03690 (WP_011640159.1, 373 aa), SWOL_RS04155 (WP_049750156.1, 303 aa)
  UDP-N-acetyl-alpha-D-muramoyl-L-alanyl-gamma-D-glutamyl-L-lysyl-D-alanyl-D-alanine + di-trans,octa-cis-undecaprenyl phosphate = Mur2Ac(oyl-L-Ala-gamma-D-Glu-L-Lys-D-Ala-D-Ala)-di-trans,octa-cis-undecaprenyl diphosphate + UMP
- MurG, UDP-N-acetylglucosamine:LPS N-acetylglucosamine transferase (COG0707; EC 2.4.1.227): SWOL_RS04170 (WP_011640251.1, 367 aa)
  Mur2Ac(oyl-L-Ala-gamma-D-Glu-L-Lys-D-Ala-D-Ala)-di-trans,octa-cis-undecaprenyl diphosphate + UDP-N-acetyl-alpha-D-glucosamine = beta-D-GlcNAc-(1->4)-Mur2Ac(oyl-L-Ala-gamma-D-Glu-L-Lys-D-Ala-D-Ala)-di-trans,octa-cis-undecaprenyl diphosphate + UDP + H(+)
- MurI, Glutamate racemase (COG0796; EC 5.1.1.3): SWOL_RS02290 (WP_011639893.1, 267 aa)
  L-glutamate = D-glutamate
- DdlA, D-alanine-D-alanine ligase (COG1181; EC 6.3.2.4): SWOL_RS05920 (WP_011640569.1, 309 aa), SWOL_RS06985 (WP_011640757.1, 887 aa)
  2 D-alanine + ATP = D-alanyl-D-alanine + ADP + phosphate + H(+)
- Alr, Alanine racemase (COG0787; EC 5.1.1.1): SWOL_RS09730 (WP_011641274.1, 377 aa), SWOL_RS12515 (WP_011641789.1, 399 aa)
  L-alanine = D-alanine
